7,8-dihydroneopterin triphosphate biosynthesis in Roseospira goensis

Class: Cofactor biosynthesis. Proteins placed by automatic annotation (unreviewed entries).

Sub-pathway: 7,8-dihydroneopterin triphosphate from GTP
Step 1 of 1: GTP cyclohydrolase I (EC 3.5.4.16). Genes: folE (GGD88_002742, A0A7W6S189)
  GTP + H2O = 7,8-dihydroneopterin 3'-triphosphate + formate + H(+) [RHEA:17473]
